Organism: Pseudomonas savastanoi pv. phaseolicola 1448A. Proteins placed by automatic annotation (unreviewed entries).

Member: cytochrome-c oxidase (EC 7.1.1.9). Genes: ccoN (PSPPH_3337, Q48GI8)
  4 Fe(II)-[cytochrome c] + O2 + 8 H(+)(in) = 4 Fe(III)-[cytochrome c] + 2 H2O + 4 H(+)(out) [RHEA:11436]
Other members. Genes: ccoP (PSPPH_3340, Q48GI5)

Pathway: oxidative phosphorylation (energy metabolism) in Pseudomonas savastanoi pv. phaseolicola 1448A.
